lysine degradation III

Organism: Zea mays Il14H
Source: MaizeGDB_E2P2_Il14H E2P2 pathway table (computationally predicted pathway/genome database)

Reaction steps:
1. L-lysine + 2-oxoglutarate + NADPH + H+ => H2O + NADP+ + L-saccharopine (EC 1.5.1.8; 1.5.1.8-RXN)
   no enzyme is linked to this step in the database
2. L-saccharopine + H2O + NAD+ => L-glutamate + (S)-2-amino-6-oxohexanoate + NADH + H+ (EC 1.5.1.9; 1.5.1.9-RXN)
   enzyme: saccharopine dehydrogenase (NAD(+), L-glutamate-forming), encoded by Zm00028ab132430, Zm00028ab198530, Zm00028ab233580, Zm00028ab264500, Zm00028ab264510
3. H2O + (S)-2-amino-6-oxohexanoate + NAD+ => 2 H+ + L-2-aminoadipate + NADH (EC 1.2.1.31; ALLYSINE-DEHYDROG-RXN)
   enzyme: L-aminoadipate-semialdehyde dehydrogenase, encoded by Zm00028ab389010
4. L-2-aminoadipate + 2-oxoglutarate => L-glutamate + 2-oxoadipate (EC 2.6.1.39; 2-AMINOADIPATE-AMINOTRANSFERASE-RXN)
   no enzyme is linked to this step in the database
5. 2-oxoadipate + NAD+ + coenzyme A => CO2 + NADH + glutaryl-CoA (EC 1.2.1; 2-KETO-ADIPATE-DEHYDROG-RXN)
   no enzyme is linked to this step in the database
6. glutaryl-CoA + phosphate + ADP => coenzyme A + glutarate + ATP (EC 6.2.1; RXNQT-1)
   no enzyme is linked to this step in the database
7. glutarate + an oxidized electron carrier => (E)-glutaconate + a reduced two electron carrier (EC 1.3; RXNQT-2)
   no enzyme is linked to this step in the database
8. (E)-glutaconate + H2O => (R)-2-hydroxyglutarate (EC 4.2.1; RXNQT-3)
   no enzyme is linked to this step in the database
9. (R)-2-hydroxyglutarate + an oxidized electron carrier => 2-oxoglutarate + a reduced two electron carrier (EC 1.1.99.39; RXN-14932)
   enzyme: D-2-hydroxyglutarate dehydrogenase, encoded by Zm00028ab309630

Genes (7): Zm00028ab132430, Zm00028ab198530, Zm00028ab233580, Zm00028ab264500, Zm00028ab264510, Zm00028ab389010, Zm00028ab309630

Identifier: PWYQT-1
Pathway class: L-lysine Degradation
Evidence in the reference record: experimental
References: PMID 20501910, 23718121, 19586914, 24561575, 21296880

Summary (from the reference record of this pathway):
This pathway shares beginning steps with lysine degradation II up to the molecule glutaryl-CoA. In lysine degradation II crotonyl-CoA is subsequently generated from (E)-glutaconyl-CoA by enzyme EC 4.1.1.70. However, no such enzyme is known from plants. Recent studies in Arabidopsis instead showed that degradation of lysine leads to the generation of D-2-hydroxyglutarate [PMID 23718121, 20501910, 24561575], which was subsequently converted to 2-oxoglutarate (shown in this pathway) by a known enzyme D-2-hydroxyglutarate dehydrogenase [PMID 19586914, 21296880]. The pathway starts in the cytosol and requires an unknown mitochondrial membrane transporter. The Arabidopsis mitochondrial D-2-hydroxyglutarate dehydrogenase is stereospecific. It is a homodimer, contains one FAD per monomer [PMID 19586914]. An electron acceptor is needed for the enzyme activity. The purified enzyme had no activity with NAD(P) or cytochrome c [PMID 19586914]. The in-vivo electron acceptor is the ETF-ETFQO complex located at the mitochondrial inner membrane which then pass the electron onto the respiratory chain. The product 2-oxoglutarate enters the TCA cycle.
